Organism: Candidatus Cardinium hertigii. Proteins placed by automatic annotation (unreviewed entries).

Other members. Genes: lspA_2 (DK880_00043, A0A2Z3L7E7), lspA_1 (DK880_00042, A0A2Z3LH54), lspA (EDM02_01440, A0A3N2QCW7), lspA (EDM02_01435, A0A3N2QD81)

Pathway: lipoprotein biosynthesis (signal peptide cleavage) (protein modification) in Candidatus Cardinium hertigii.
